Protein modification > methylation > glutamate O-carboxy-methyltransferase
Glycine max, MapMan bin assignment (MapMan store resource 533)

Identifier: 18.10.3
Parent bin: Protein modification > methylation

Genes assigned to this bin (1):
- LOC100776619 (O-methyltransferase MdmC)
